Pathway: Xylene degradation - Tenacibaculum retecalamus
KEGG pathway trt00622
Organism: Tenacibaculum retecalamus (Prokaryotes > Bacteria > Bacteroidota > Tenacibaculum)
Genes are placed on KEGG's reference pathway by orthology. The organism may not use every step.
Only part of this genome's gene assignments is listed here.
Class: Metabolism > Xenobiotics biodegradation and metabolism

Reactions
2-Hydroxy-5-methyl-cis,cis-muconic semialdehyde => 2-Hydroxy-5-methyl-cis,cis-muconate. 2-Hydroxy-5-methyl-cis,cis-muconic semialdehyde + NAD+ + H2O <=> 2-Hydroxy-5-methyl-cis,cis-muconate + NADH + H+ (R05353, EC 1.2.1.85). Catalysed by aminomuconate-semialdehyde/2-hydroxymuconate-6-semialdehyde dehydrogenase: PG912_04815.
